Organism: Janibacter indicus YFY001, genome GCF_001889125.1 (Actinomycetota); 7 of 7 orthologous groups of one pathway present.

- SsuD, Pyrimidine monooxygenase RutA (COG2141; EC 1.14.99.46): ASJ30_RS00560 (WP_072623386.1, 387 aa), ASJ30_RS06170 (WP_072624330.1, 349 aa), ASJ30_RS06750 (WP_083546066.1, 463 aa), ASJ30_RS08895 (WP_072624779.1, 344 aa), ASJ30_RS11220 (WP_072625161.1, 323 aa), ASJ30_RS13810 (WP_072625592.1, 302 aa), ASJ30_RS15510 (WP_083546338.1, 330 aa)
  (1) uracil + FMNH2 + NADH + O2 = (Z)-3-ureidoacrylate + FMN + NAD(+) + H2O + H(+). (2) thymine + FMNH2 + NADH + O2 = (Z)-2-methylureidoacrylate + FMN + NAD(+) + H2O + H(+)
- PncA, Ureidoacrylate amidohydrolase (COG1335; EC 3.5.1.110): ASJ30_RS09930 (WP_083546112.1, 189 aa), ASJ30_RS10870 (WP_269466340.1, 206 aa), ASJ30_RS13800 (WP_072625590.1, 205 aa)
  (1) (Z)-3-ureidoacrylate + H2O + H(+) = (Z)-3-aminoacrylate + NH4(+) + CO2. (2) (Z)-2-methylureidoacrylate + H2O + H(+) = (Z)-2-methylaminoacrylate + NH4(+) + CO2
- RidA, Enamine deaminase RidA (COG0251; EC 3.5.99.10): ASJ30_RS09440 (WP_072626243.1, 220 aa), ASJ30_RS13310 (WP_072625512.1, 154 aa)
  (1) 2-iminobutanoate + H2O = 2-oxobutanoate + NH4(+). (2) 2-iminopropanoate + H2O = pyruvate + NH4(+)
- NfnB, Malonic semialdehyde reductase (COG0778; EC 1.1.1.298): ASJ30_RS05440 (WP_072624201.1, 591 aa)
  3-hydroxypropanoate + NADP(+) = 3-oxopropanoate + NADPH + H(+)
- YdfG, 3-hydroxy acid dehydrogenase (COG4221; 1.1.1.298;EC 1.1.1.381): ASJ30_RS02030 (WP_072623628.1, 245 aa), ASJ30_RS02615 (WP_236953423.1, 272 aa), ASJ30_RS15885 (WP_072625938.1, 247 aa)
  3-hydroxypropanoate + NADP(+) = 3-oxopropanoate + NADPH + H(+); L-allo-threonine + NADP(+) = aminoacetone + CO2 + NADPH
- RutF, NADH-flavin reductase (COG1853; EC 1.5.1.42): ASJ30_RS03410 (WP_072623857.1, 162 aa), ASJ30_RS12760 (WP_072625424.1, 195 aa)
  FMNH2 + NAD(+) = FMN + NADH + 2 H(+)
- UraA, Xanthine/uracil permease (COG2233): ASJ30_RS09885 (WP_072624943.1, 445 aa)

Pathway or system: Pyrimidine degradation.
